Polypeptide chain elongation in Leptospira weilii str. UI 13098

Class: Protein biosynthesis. Proteins placed by automatic annotation (unreviewed entries).

Other members. Genes: efp (LEP1GSC108_3977, M6QM38)
